Organism: Psychroserpens burtonensis. Proteins placed by automatic annotation (unreviewed entries).

Sub-pathway: AMP from IMP
Step 1 of 2: adenylosuccinate synthase (EC 6.3.4.4). Genes: purA (ES692_12725, A0A5C7B4H0)
  IMP + L-aspartate + GTP = N(6)-(1,2-dicarboxyethyl)-AMP + GDP + phosphate + 2 H(+) [RHEA:15753]
Step 2 of 2: adenylosuccinate lyase (EC 4.3.2.2). Genes: purB (ES692_01610, A0A5C7BJ27)
  N(6)-(1,2-dicarboxyethyl)-AMP = fumarate + AMP [RHEA:16853]
  (2S)-2-[5-amino-1-(5-phospho-beta-D-ribosyl)imidazole-4-carboxamido]succinate = 5-amino-1-(5-phospho-beta-D-ribosyl)imidazole-4-carboxamide + fumarate [RHEA:23920]

Pathway: AMP biosynthesis via de novo pathway (purine metabolism) in Psychroserpens burtonensis.
